Gut microbiome atlas model msp_1207: Glyoxylate and dicarboxylate metabolism
Organism: unclassified Bacteroides (metagenomic species pangenome msp_1207)
7 reactions.
The model file names no subsystems; reactions are grouped by the subsystem or pathway that their identifiers have in BiGG, VMH, KEGG or MetaCyc, so a group may be only a fragment of its pathway.

1. 4-Hydroxy-2-oxoglutarate glyoxylate-lyase (rxn00328), EC 4.1.3.16, 4.1.1.3, 4.1.2.14
   4-Hydroxy-2-oxoglutarate -> Pyruvate + Glyoxalate  (cytosol)

2. Glycolate:NAD+ oxidoreductase (rxn00512), EC 1.1.1.26, 1.1.1.29
   NADH + Glyoxalate + H+ -> NAD + Glycolate  (cytosol)

3. (S)-2-Hydroxy-acid:oxygen 2-oxidoreductase (rxn00333), EC 1.1.3.15
   O2 + Glycolate -> H2O2 + Glyoxalate  (cytosol)

4. Formate:NAD+ oxidoreductase (rxn00371), EC 1.2.1.2
   NAD + Formate -> NADH + CO2  (cytosol)

5. glycine synthase (rxn00908), EC 2.1.2.10
   NAD + Glycine + Tetrahydrofolate <-> NADH + CO2 + NH3 + 5-10-Methylenetetrahydrofolate  (cytosol)

6. glycolaldehyde:NAD+ oxidoreductase (rxn00979), EC 1.2.1.21
   H2O + NAD + Glycolaldehyde -> NADH + 2 H+ + Glycolate  (cytosol)

7. 2-Phosphoglycolate phosphohydrolase (rxn00980), EC 3.1.3.18
   H2O + 2-Phosphoglycolate -> Phosphate + H+ + Glycolate  (cytosol)